CTP biosynthesis via de novo pathway in Solidesulfovibrio magneticus RS-1

Class: Pyrimidine metabolism. Proteins placed by automatic annotation (unreviewed entries).

Sub-pathway: UDP from UMP (UMPK route)
Step 1 of 1: UMP kinase (EC 2.7.4.22). Genes: pyrH (DMR_37920, C4XMY0)
  UMP + ATP = UDP + ADP [RHEA:24400]

Sub-pathway: CTP from UDP
Step 2 of 2: CTP synthase (glutamine hydrolyzing) (EC 6.3.4.2). Genes: pyrG (DMR_25890, C4XU58)
  UTP + L-glutamine + ATP + H2O = CTP + L-glutamate + ADP + phosphate + 2 H(+) [RHEA:26426]
  L-glutamine + H2O = L-glutamate + NH4(+) [RHEA:15889]
  UTP + NH4(+) + ATP = CTP + ADP + phosphate + 2 H(+) [RHEA:16597]
